Pathway: O-Antigen nucleotide sugar biosynthesis - Corynebacterium ihumii
KEGG pathway cihu00541
Organism: Corynebacterium ihumii (Prokaryotes > Bacteria > Actinomycetota > Corynebacterium)
Derived from the reference map by orthology, which does not show that the pathway is active here.
Class: Metabolism > Glycan biosynthesis and metabolism

dTDP-L-Rha biosynthesis, Glc-1P => dTDP-L-Rha (module M00793, complete in this genome)
(1) D-Glucose 1-phosphate => dTDP-glucose. dTTP + D-Glucose 1-phosphate <=> Diphosphate + dTDP-glucose (R02328, EC 2.7.7.24). Catalysed by glucose-1-phosphate thymidylyltransferase: rmlA (CIHUM_01185).
(2) dTDP-glucose => dTDP-4-oxo-6-deoxy-D-glucose. dTDP-glucose <=> dTDP-4-oxo-6-deoxy-D-glucose + H2O (R06513, EC 4.2.1.46). Catalysed by dTDP-glucose 4,6-dehydratase: rmlB (CIHUM_01195).
(3) dTDP-4-oxo-6-deoxy-D-glucose <=> dTDP-4-dehydro-beta-L-rhamnose (R06514, EC 5.1.3.13). Catalysed by dTDP-4-dehydrorhamnose 3,5-epimerase/reductase: rfbC (CIHUM_01190).
(4) dTDP-4-dehydro-beta-L-rhamnose => dTDP-L-rhamnose. dTDP-L-rhamnose + NADP+ <=> dTDP-4-dehydro-beta-L-rhamnose + NADPH + H+ (R02777, EC 1.1.1.133). Catalysed by dTDP-4-dehydrorhamnose 3,5-epimerase/reductase: rfbC.

UDP-ManNAcA biosynthesis, UDP-GlcNAc => UDP-ManNAcA (module M01014, complete in this genome)
(1) UDP-N-acetyl-alpha-D-glucosamine <=> UDP-N-acetyl-D-mannosamine (R00420, EC 5.1.3.14). Catalysed by UDP-N-acetylglucosamine 2-epimerase (non-hydrolysing): wecB (CIHUM_08030).
(2) UDP-N-acetyl-D-mannosamine => UDP-N-acetyl-D-mannosaminouronate. UDP-N-acetyl-D-mannosamine + 2 NAD+ + H2O <=> UDP-N-acetyl-D-mannosaminouronate + 2 NADH + 2 H+ (R03317, EC 1.1.1.336). Catalysed by UDP-N-acetyl-D-mannosaminuronic acid dehydrogenase: wbpA (CIHUM_08025).

Further reactions
UDP-glucose => UDP-glucuronate. UDP-glucose + H2O + 2 NAD+ <=> UDP-glucuronate + 2 NADH + 2 H+ (R00286, EC 1.1.1.22). Catalysed by UDPglucose 6-dehydrogenase: tuaD (CIHUM_09945).
D-Mannose 1-phosphate <=> GDP-mannose. GTP + D-Mannose 1-phosphate <=> Diphosphate + GDP-mannose (R00885, EC 2.7.7.13). Catalysed by mannose-1-phosphate guanylyltransferase: hddC (CIHUM_02695).
D-Glucose 1-phosphate <=> UDP-glucose. UTP + D-Glucose 1-phosphate <=> Diphosphate + UDP-glucose (R00289, EC 2.7.7.9). Catalysed by UTP--glucose-1-phosphate uridylyltransferase: gtaB (CIHUM_03565).
N-Acetyl-alpha-D-glucosamine 1-phosphate => UDP-N-acetyl-alpha-D-glucosamine. UTP + N-Acetyl-alpha-D-glucosamine 1-phosphate <=> Diphosphate + UDP-N-acetyl-alpha-D-glucosamine (R00416, EC 2.7.7.23). Catalysed by bifunctional UDP-N-acetylglucosamine pyrophosphorylase / glucosamine-1-phosphate N-acetyltransferase: glmU (CIHUM_03900).

Modules complete in this genome
dTDP-L-Rha biosynthesis, Glc-1P => dTDP-L-Rha (M00793)
UDP-ManNAcA biosynthesis, UDP-GlcNAc => UDP-ManNAcA (M01014)
